One subsystem of EMBL GEMs Acidovorax valerianellae DSM 16619, a genome-scale metabolic model of Acidovorax valerianellae DSM 16619: 5 reactions and 5 genes.
The model file names no subsystems; reactions are grouped by the subsystem or pathway that their identifiers have in BiGG, VMH, KEGG or MetaCyc, so a group may be only a fragment of its pathway.

reaction | equation | compartment | EC | gene rule | PMID
Fatty acid  CoA ligase  hexadecanoate | ATP + CoA + Hexadecanoate (n-C16:0) => AMP + Palmitoyl-CoA (n-C16:0CoA) + Diphosphate | cytosol | 6.2.1.3 | WP_092740154.1 or WP_092741930.1 or WP_092744028.1 or WP_092744921.1 or WP_092745499.1 | -
Fatty acid  CoA ligase  hexadecenoate | ATP + CoA + Hexadecenoate (n-C16:1) => AMP + Hexadecenoyl-CoA (n-C16:1CoA) + Diphosphate | cytosol | - | WP_092740154.1 or WP_092741930.1 or WP_092744028.1 or WP_092745499.1 | -
Fatty acid  CoA ligase  octadecanoate | ATP + CoA + Octadecanoate (n-C18:0) => AMP + Diphosphate + Stearoyl-CoA (n-C18:0CoA) | cytosol | 6.2.1.3 | WP_092741930.1 | -
Fatty acid  CoA ligase  octadecenoate | ATP + CoA + Octadecenoate (n-C18:1) => AMP + Octadecenoyl-CoA (n-C18:1CoA) + Diphosphate | cytosol | - | WP_092740154.1 or WP_092741930.1 or WP_092744028.1 or WP_092745499.1 | -
Fatty-acid--CoA ligase (octanoate) | ATP + CoA + Octanoate (n-C8:0) => AMP + Octanoyl-CoA (n-C8:0CoA) + Diphosphate | cytosol | 6.2.1.3 | WP_092741930.1 | -

Subsystem: Fatty acid activation